Galactose metabolism - Fervidibacillus halotolerans
KEGG pathway fhl00052
Organism: Fervidibacillus halotolerans (Prokaryotes > Bacteria > Bacilli > Fervidibacillus)
Projected from a reference pathway through KEGG orthologs, so not all of it need apply to this organism.
Only part of this genome's gene assignments is listed here.
Class: Metabolism > Carbohydrate metabolism

[Galactose degradation, Leloir pathway, galactose => alpha-D-glucose-1P (module M00632, complete in this genome)]
Step 1: D-Galactose <=> alpha-D-Galactose (R10619, EC 5.1.3.3). Catalysed by aldose 1-epimerase: OE105_13610.
Step 2: alpha-D-Galactose => alpha-D-Galactose 1-phosphate. ATP + alpha-D-Galactose <=> ADP + alpha-D-Galactose 1-phosphate (R01092, EC 2.7.1.6). Catalysed by galactokinase: OE105_13595.
Step 3: alpha-D-Galactose 1-phosphate + UDP-glucose <=> UDP-alpha-D-galactose + D-Glucose 1-phosphate. UDP-glucose + alpha-D-Galactose 1-phosphate <=> D-Glucose 1-phosphate + UDP-alpha-D-galactose (R00955, EC 2.7.7.12). Catalysed by UDPglucose--hexose-1-phosphate uridylyltransferase: galT (OE105_13605).
Step 4: UDP-alpha-D-galactose <=> UDP-glucose. UDP-glucose <=> UDP-alpha-D-galactose (R00291, EC 5.1.3.2). Catalysed by UDP-glucose 4-epimerase: galE (OE105_11095), galE (OE105_13600).

[Further reactions]
UDP-alpha-D-galactose <=> UDP-alpha-D-galactofuranose (R00505, EC 5.4.99.9). Catalysed by UDP-galactopyranose mutase: glf (OE105_00790).
D-Tagatose 6-phosphate <=> D-Tagatose 1,6-bisphosphate. D-Tagatose 6-phosphate + ATP <=> D-Tagatose 1,6-bisphosphate + ADP (R03236, EC 2.7.1.11). Catalysed by 6-phosphofructokinase 1: pfkA (OE105_08525).
D-Tagatose 6-phosphate <=> D-Tagatose 1,6-bisphosphate. CTP + D-Tagatose 6-phosphate <=> CDP + D-Tagatose 1,6-bisphosphate (R03237, EC 2.7.1.11). Catalysed by 6-phosphofructokinase 1: pfkA.
D-Tagatose 6-phosphate <=> D-Tagatose 1,6-bisphosphate. UTP + D-Tagatose 6-phosphate <=> UDP + D-Tagatose 1,6-bisphosphate (R03238, EC 2.7.1.11). Catalysed by 6-phosphofructokinase 1: pfkA.
D-Tagatose 6-phosphate <=> D-Tagatose 1,6-bisphosphate. ITP + D-Tagatose 6-phosphate <=> IDP + D-Tagatose 1,6-bisphosphate (R03239, EC 2.7.1.11). Catalysed by 6-phosphofructokinase 1: pfkA.
alpha-D-Glucose <=> alpha-D-Glucose 6-phosphate. ATP + alpha-D-Glucose <=> ADP + alpha-D-Glucose 6-phosphate (R01786, EC 2.7.1.2). Catalysed by glucokinase: OE105_07385.
Sucrose => D-Glucose + D-Fructose. Sucrose + H2O <=> D-Fructose + D-Glucose (R00801, EC 3.2.1.20, 3.2.1.26). Catalysed by alpha-glucosidase: OE105_09705; beta-fructofuranosidase: OE105_12970.
Raffinose => Melibiose. Raffinose + H2O <=> Melibiose + D-Fructose (R02410, EC 3.2.1.26). Catalysed by beta-fructofuranosidase: OE105_12970.
Stachyose => D-Gal alpha 1->6D-Gal alpha 1->6D-Glucose. Stachyose + H2O <=> D-Gal alpha 1->6D-Gal alpha 1->6D-Glucose + D-Fructose (R03635, EC 3.2.1.26). Catalysed by beta-fructofuranosidase: OE105_12970.
D-Glucose 1-phosphate <=> UDP-glucose. UTP + D-Glucose 1-phosphate <=> Diphosphate + UDP-glucose (R00289, EC 2.7.7.9). Catalysed by UTP--glucose-1-phosphate uridylyltransferase: galU (OE105_11150).
D-Glucose 1-phosphate <=> alpha-D-Glucose 6-phosphate (R00959, EC 5.4.2.2). Catalysed by phosphoglucomutase: OE105_13505.

[Modules complete in this genome]
Galactose degradation, Leloir pathway, galactose => alpha-D-glucose-1P (M00632)
UDP-Gal biosynthesis, Gal => UDP-Gal (M00554)
UDP-Galf biosynthesis, UDP-Glc => UDP-Galf (M01004)
